One subsystem of EMBL GEMs Tolypothrix bouteillei VB521301, a genome-scale metabolic model of Tolypothrix bouteillei VB521301: 7 reactions and 1 gene.
The model file names no subsystems; reactions are grouped by the subsystem or pathway that their identifiers have in BiGG, VMH, KEGG or MetaCyc, so a group may be only a fragment of its pathway.

- O2 + Ethanesulfonate + Flavin mononucleotide reduced => Acetaldehyde + FMN + H+ + H2O + Sulfite in the cytosol. FMN dependent monooxygenase  ethanesulfonate, encoded by WP_038084761.1.
- Methanesulfonate + O2 + Flavin mononucleotide reduced => Formaldehyde + FMN + H+ + H2O + Sulfite in the cytosol. FmnRD dependent monooxygenase  methanesulfonate, encoded by WP_038084761.1.
- O2 + Butanesulfonate + Flavin mononucleotide reduced => Butanal + FMN + H+ + H2O + Sulfite in the cytosol. FMN dependent monooxygenase  butanesulfonate, encoded by WP_038084761.1.
- O2 + Flavin mononucleotide reduced + Hexanesulfonate => FMN + H+ + H2O + Sulfite + Hexanal in the cytosol. FMN dependent monooxygenase  hexanesulfonate, encoded by WP_038084761.1.
- O2 + Taurine + Flavin mononucleotide reduced => FMN + H+ + H2O + Sulfite + Aminoacetaldehyde in the cytosol. FMN dependent monooxygenase  taurine, encoded by WP_038084761.1.
- O2 + Flavin mononucleotide reduced + Sulfoacetate => FMN + Glyoxylate + H+ + H2O + Sulfite in the cytosol. FMN dependent monooxygenase  sulfoacetate, encoded by WP_038084761.1.
- O2 + Flavin mononucleotide reduced + Isethionate => FMN + Glycolaldehyde + H+ + H2O + Sulfite in the cytosol. FMN dependent monooxygenase  isethionate, encoded by WP_038084761.1.

Subsystem: Phosphate and sulfur